Organism: Flavobacterium chilense. Proteins placed by automatic annotation (unreviewed entries).

Sub-pathway: 3-deoxy-D-manno-octulosonate from D-ribulose 5-phosphate
Step 2 of 3: 3-deoxy-8-phosphooctulonate synthase (EC 2.5.1.55). Genes: SAMN05444484_101708 (A0A1M6YQX7)
  D-arabinose 5-phosphate + phosphoenolpyruvate + H2O = 3-deoxy-alpha-D-manno-2-octulosonate-8-phosphate + phosphate [RHEA:14053]

Pathway: 3-deoxy-D-manno-octulosonate biosynthesis (carbohydrate biosynthesis) in Flavobacterium chilense.
